Pathway: ABC transporters - Delftia sp. Cs1-4
KEGG pathway del02010
Organism: Delftia sp. Cs1-4 (Prokaryotes > Bacteria > Betaproteobacteria > Delftia)
Derived from the reference map by orthology, which does not show that the pathway is active here.
Class: Environmental Information Processing > Membrane transport

The ATP-binding cassette (ABC) transporters form one of the largest known protein families, and are widespread in bacteria, archaea, and eukaryotes. They couple ATP hydrolysis to active transport of a wide variety of substrates such as ions, sugars, lipids, sterols, peptides, proteins, and drugs. The structure of a prokaryotic ABC transporter usually consists of three components; typically two integral membrane proteins each having six transmembrane segments, two peripheral proteins that bind and hydrolyze ATP, and a periplasmic (or lipoprotein) substrate-binding protein. Many of the genes for the three components form operons as in fact observed in many bacterial and archaeal genomes. On the other hand, in a typical eukaryotic ABC transporter, the membrane spanning protein and the ATP-binding protein are fused, forming a multi-domain protein with the membrane-spanning domain (MSD) and the nucleotide-binding domain (NBD).

## Interactions and regulation (reference wiring, genes placed by orthology)
* Key: -> activation, -| inhibition, => induced expression, =| repressed expression, --- binding, -+- dissociation, ..> indirect effect, -/- lost interaction, ... state change.
* Sulfate/Thiosulfate is linked to the complex of DelCs14_2224 [cysA] + DelCs14_2223 [cysW] + DelCs14_2222 [cysU] + DelCs14_2221 [cysP] (relation type not given)
* Tungstate is linked to DelCs14_2164 [tupA] (relation type not given)
* Nitrate/Nitrite/Cyanate is linked to the complex of DelCs14_4282 [nrtC] + DelCs14_4281 [nrtB] + DelCs14_4280 [nrtA] (relation type not given)

## Genes
* DelCs14_2221: sulfate ABC transporter, periplasmic sulfate-binding protein [K02048]
* DelCs14_2169: sulfate ABC transporter, periplasmic sulfate-binding protein [K23163]
* DelCs14_2222: sulfate ABC transporter, inner membrane subunit CysT [K02046]
* DelCs14_2223: sulfate ABC transporter, inner membrane subunit CysW [K02047]
* DelCs14_2224: sulfate ABC transporter, ATPase subunit [K02045; EC 7.3.2.3]
* DelCs14_2164: hypothetical protein [K05772]
* DelCs14_4280: twin-arginine translocation pathway signal protein [K15576]
* DelCs14_4281: nitrate ABC transporter, inner membrane subunit [K15577]
* DelCs14_4282: nitrate ABC transporter, ATPase subunits [K15578; EC 7.3.2.4]

## Compounds on the reference map, across all species
Orthophosphate; L-Glutamate; D-Glucose; Heme; Manganese; Glycine; Zinc cation; L-Alanine; L-Lysine; L-Aspartate; Glutathione; Sulfate; L-Arginine; L-Glutamine; L-Serine; Copper; L-Ornithine; L-Phenylalanine; Urea; Nitrite; Sucrose; sn-Glycerol 3-phosphate; D-Fructose; Oligopeptide; Dipeptide; Choline; Glycerol; Biotin; D-Ribose; L-Leucine; Putrescine; L-Histidine; myo-Inositol; N-Acetyl-D-glucosamine; L-Proline; L-Amino acid; D-Mannose; Cobalt ion; D-Xylose; L-Valine; Cellobiose; L-Threonine; Maltose; Adenosine; Lactose; Nitrate; Taurine; Riboflavin; L-Arabinose; HCO3-; Nickel; Inosine; Uridine; Spermidine; Thiosulfate; Deoxyguanosine; D-Galacturonate; Lipopolysaccharide; Thiamine; Xylitol; Guanosine; Mannitol; L-Isoleucine; 5-Aminolevulinate; Pectate; Cytidine; Carnitine; L-Cystine; Raffinose; Erythritol; Deoxyuridine; Deoxyadenosine; Betaine; D-Sorbitol; D-Methionine; Phospholipid; Deoxycytidine; Choline sulfate; Cyclomaltodextrin; alpha,alpha-Trehalose; Orthophosphoric monoester; Hydroxyproline; Inositol 1-phosphate; 4-Trimethylammoniobutanoate; 4-Amino-5-hydroxymethyl-2-methylpyrimidine; Sodium cation; Cyanate; D-Allose; Phthalate; Xylobiose; Bacitracin; Chitobiose; Nopaline; D-Rhamnose; Xanthosine; Lipoprotein; Maltotriose; Maltodextrin; Oleandomycin; Isomaltotriose; Digalacturonate; 2-Aminoethylphosphonate; Galactose oligosaccharide; Methyl beta-D-galactoside; (E)-4-(Trimethylammonio)but-2-enoate; Octopine; Ciprofloxacin; Melibiose; Deoxyinosine; Vitamin B12; Fe(III)hydroxamate; Fe(III)dicitrate; Fe-enterobactin; Molybdate; Norfloxacin; Capsular polysaccharide; Lipo-oligosaccharide; Teichoic acid; Hemine; Sparfloxacin; Moxifloxacin; Polymyxin B; Colistin sulfate; Fe2+; Fe3+; Alkanesulfonate; Coelichelin; AI-2; Mannopine; Nickel(2+); N-Formyl-4-amino-5-aminomethyl-2-methylpyrimidine; alpha-1,5-L-Arabinobiose; alpha-1,5-L-Arabinotriose; alpha-1,5-L-Arabinotetraose; Aldotetraouronic acid; Tungstate; D-Galactofuranose; S-Methyl-L-cysteine; Maltotetraose
